# Lipoic acid metabolism - Bombilactobacillus thymidiniphilus
KEGG pathway bog00785
Organism: Bombilactobacillus thymidiniphilus (Prokaryotes > Bacteria > Bacilli > Bombilactobacillus)
Projected from a reference pathway through KEGG orthologs, so not all of it need apply to this organism.
Class: Metabolism > Metabolism of cofactors and vitamins

Pyruvate oxidation, pyruvate => acetyl-CoA (module M00307, complete in this genome):
1) Pyruvate + Thiamin diphosphate => 2-(alpha-Hydroxyethyl)thiamine diphosphate. Pyruvate + Thiamin diphosphate <=> 2-(alpha-Hydroxyethyl)thiamine diphosphate + CO2 (R00014, EC 1.2.4.1). Catalysed by pyruvate dehydrogenase E1 component subunit alpha: MOO47_00765; pyruvate dehydrogenase E1 component subunit beta: MOO47_00760.
2) 2-(alpha-Hydroxyethyl)thiamine diphosphate + Enzyme N6-(lipoyl)lysine <=> [Dihydrolipoyllysine-residue acetyltransferase] S-acetyldihydrolipoyllysine + Thiamin diphosphate (R03270, EC 1.2.4.1). Catalysed by pyruvate dehydrogenase E1 component subunit alpha: MOO47_00765; pyruvate dehydrogenase E1 component subunit beta: MOO47_00760.
3) [Dihydrolipoyllysine-residue acetyltransferase] S-acetyldihydrolipoyllysine => Acetyl-CoA + Enzyme N6-(dihydrolipoyl)lysine. Acetyl-CoA + Enzyme N6-(dihydrolipoyl)lysine <=> CoA + [Dihydrolipoyllysine-residue acetyltransferase] S-acetyldihydrolipoyllysine (R02569, EC 2.3.1.12). Catalysed by pyruvate dehydrogenase E2 component (dihydrolipoyllysine-residue acetyltransferase): MOO47_00755.
Alternative to steps 1-3: Pyruvate => Acetyl-CoA. Pyruvate + CoA + NAD+ <=> Acetyl-CoA + CO2 + NADH + H+ (R00209, EC 1.2.1.104). Catalysed by pyruvate dehydrogenase E1 component subunit alpha: MOO47_00765; pyruvate dehydrogenase E1 component subunit beta: MOO47_00760; dihydrolipoyl dehydrogenase: lpdA (MOO47_00750); pyruvate dehydrogenase E2 component (dihydrolipoyllysine-residue acetyltransferase): MOO47_00755.
4) Enzyme N6-(dihydrolipoyl)lysine <=> Enzyme N6-(lipoyl)lysine. Enzyme N6-(dihydrolipoyl)lysine + NAD+ <=> Enzyme N6-(lipoyl)lysine + NADH + H+ (R07618, EC 1.8.1.4). Catalysed by dihydrolipoyl dehydrogenase: lpdA.

Further reactions:
Dihydrolipoylprotein <=> Lipoylprotein. Dihydrolipoylprotein + NAD+ <=> Lipoylprotein + NADH + H+ (R03815, EC 1.8.1.4). Catalysed by dihydrolipoyl dehydrogenase: lpdA.
(R)-Lipoate => Lipoyl-AMP. ATP + (R)-Lipoate <=> Diphosphate + Lipoyl-AMP (R07770, EC 6.3.1.20). Catalysed by lipoate---protein ligase: MOO47_03335.
Octanoic acid => [Lipoyl-carrier protein E2]-N6-octanoyl-L-lysine. ATP + Octanoic acid + Lipoyl-carrier protein E2 <=> [Lipoyl-carrier protein E2]-N6-octanoyl-L-lysine + AMP + Diphosphate (R12429, EC 6.3.1.20). Catalysed by lipoate---protein ligase: MOO47_03335.
(R)-Lipoate => Lipoylprotein. ATP + (R)-Lipoate + Glycine cleavage system H <=> Lipoylprotein + AMP + Diphosphate (R12433, EC 6.3.1.20). Catalysed by lipoate---protein ligase: MOO47_03335.
Dihydrolipoate => Dihydrolipoyl-AMP. ATP + Dihydrolipoate <=> Dihydrolipoyl-AMP + Diphosphate (R12434). Catalysed by lipoate---protein ligase: MOO47_03335.
(R)-Lipoate => Enzyme N6-(lipoyl)lysine. ATP + (R)-Lipoate + Lipoyl-carrier protein E2 <=> Enzyme N6-(lipoyl)lysine + AMP + Diphosphate (R12449, EC 6.3.1.20). Catalysed by lipoate---protein ligase: MOO47_03335.

Modules complete in this genome:
Pyruvate oxidation, pyruvate => acetyl-CoA (M00307)
